Transport, Inner Membrane in Afifella marina DSM 2698
Subsystem of EMBL GEMs Afifella marina DSM 2698, a genome-scale metabolic model of Afifella marina DSM 2698. It holds 138 reactions and 109 genes.
The model file names no subsystems; reactions are grouped by the subsystem or pathway that their identifiers have in BiGG, VMH, KEGG or MetaCyc, so a group may be only a fragment of its pathway.

1. 1,2 diacylglycerol transport via flipping (periplasm to cytoplasm, n-C12:0) (12DGR120tipp)
   1,2-Diacyl-sn-glycerol (didodecanoyl, n-C12:0) [periplasm] => 1,2-Diacyl-sn-glycerol (didodecanoyl, n-C12:0) [cytosol]

2. 1,2 diacylglycerol transport via flipping (periplasm to cytoplasm, n-C14:0) (12DGR140tipp)
   1,2-Diacyl-sn-glycerol (ditetradecanoyl, n-C14:0) [periplasm] => 1,2-Diacyl-sn-glycerol (ditetradecanoyl, n-C14:0) [cytosol]

3. 1,2 diacylglycerol transport via flipping (periplasm to cytoplasm, n-C14:1) (12DGR141tipp)
   1,2-Diacyl-sn-glycerol (ditetradec-7-enoyl, n-C14:1) [periplasm] => 1,2-Diacyl-sn-glycerol (ditetradec-7-enoyl, n-C14:1) [cytosol]

4. 1,2 diacylglycerol transport via flipping (periplasm to cytoplasm, n-C16:0) (12DGR160tipp)
   1,2-Diacyl-sn-glycerol (dihexadecanoyl, n-C16:0) [periplasm] => 1,2-Diacyl-sn-glycerol (dihexadecanoyl, n-C16:0) [cytosol]

5. 1,2 diacylglycerol transport via flipping (periplasm to cytoplasm, n-C16:1) (12DGR161tipp)
   1,2-Diacyl-sn-glycerol (dihexadec-9-enoyl, n-C16:1) [periplasm] => 1,2-Diacyl-sn-glycerol (dihexadec-9-enoyl, n-C16:1) [cytosol]

6. 1,2 diacylglycerol transport via flipping (periplasm to cytoplasm, n-C18:0) (12DGR180tipp)
   1,2-Diacyl-sn-glycerol (dioctadecanoyl, n-C18:0) [periplasm] => 1,2-Diacyl-sn-glycerol (dioctadecanoyl, n-C18:0) [cytosol]

7. 1,2 diacylglycerol transport via flipping (periplasm to cytoplasm, n-C18:1) (12DGR181tipp)
   1,2-Diacyl-sn-glycerol (dioctadec-11-enoyl, n-C18:1) [periplasm] => 1,2-Diacyl-sn-glycerol (dioctadec-11-enoyl, n-C18:1) [cytosol]

8. 2-Acyl-sn-glycero-3-phosphoethanolamine (n-C12:0) transporter via facilitated diffusion (periplasm) (2AGPE120tipp)
   2-Acyl-sn-glycero-3-phosphoethanolamine (n-C12:0) [periplasm] => 2-Acyl-sn-glycero-3-phosphoethanolamine (n-C12:0) [cytosol]

9. 2-Acyl-sn-glycero-3-phosphoethanolamine (n-C14:0) transporter via facilitated diffusion (periplasm) (2AGPE140tipp)
   2-Acyl-sn-glycero-3-phosphoethanolamine (n-C14:0) [periplasm] => 2-Acyl-sn-glycero-3-phosphoethanolamine (n-C14:0) [cytosol]

10. 2-Acyl-sn-glycero-3-phosphoethanolamine (n-C14:1) transporter via facilitated diffusion (periplasm) (2AGPE141tipp)
   2-Acyl-sn-glycero-3-phosphoethanolamine (n-C14:1) [periplasm] => 2-Acyl-sn-glycero-3-phosphoethanolamine (n-C14:1) [cytosol]

11. 2-Acyl-sn-glycero-3-phosphoethanolamine (n-C16:1) transporter via facilitated diffusion (periplasm) (2AGPE161tipp)
   2-Acyl-sn-glycero-3-phosphoethanolamine (n-C16:1) [periplasm] => 2-Acyl-sn-glycero-3-phosphoethanolamine (n-C16:1) [cytosol]

12. 2-Acyl-sn-glycero-3-phosphoethanolamine (n-C18:0) transporter via facilitated diffusion (periplasm) (2AGPE180tipp)
   2-Acyl-sn-glycero-3-phosphoethanolamine (n-C18:0) [periplasm] => 2-Acyl-sn-glycero-3-phosphoethanolamine (n-C18:0) [cytosol]

13. 2-Acyl-sn-glycero-3-phosphoethanolamine (n-C18:1) transporter via facilitated diffusion (periplasm) (2AGPE181tipp)
   2-Acyl-sn-glycero-3-phosphoethanolamine (n-C18:1) [periplasm] => 2-Acyl-sn-glycero-3-phosphoethanolamine (n-C18:1) [cytosol]

14. 2-Acyl-sn-glycero-3-phosphoglycerol (n-C12:0) transporter via facilitated diffusion (periplasm) (2AGPG120tipp)
   2-Acyl-sn-glycero-3-phosphoglycerol (n-C12:0) [periplasm] => 2-Acyl-sn-glycero-3-phosphoglycerol (n-C12:0) [cytosol]

15. 2-Acyl-sn-glycero-3-phosphoglycerol (n-C14:0) transporter via facilitated diffusion (periplasm) (2AGPG140tipp)
   2-Acyl-sn-glycero-3-phosphoglycerol (n-C14:0) [periplasm] => 2-Acyl-sn-glycero-3-phosphoglycerol (n-C14:0) [cytosol]

16. 2-Acyl-sn-glycero-3-phosphoglycerol (n-C14:1) transporter via facilitated diffusion (periplasm) (2AGPG141tipp)
   2-Acyl-sn-glycero-3-phosphoglycerol (n-C14:1) [periplasm] => 2-Acyl-sn-glycero-3-phosphoglycerol (n-C14:1) [cytosol]

17. 2-Acyl-sn-glycero-3-phosphoglycerol (n-C16:0) transporter via facilitated diffusion (periplasm) (2AGPG160tipp)
   2-Acyl-sn-glycero-3-phosphoglycerol (n-C16:0) [periplasm] => 2-Acyl-sn-glycero-3-phosphoglycerol (n-C16:0) [cytosol]

18. 2-Acyl-sn-glycero-3-phosphoglycerol (n-C16:1) transporter via facilitated diffusion (periplasm) (2AGPG161tipp)
   2-Acyl-sn-glycero-3-phosphoglycerol (n-C16:1) [periplasm] => 2-Acyl-sn-glycero-3-phosphoglycerol (n-C16:1) [cytosol]

19. 2-Acyl-sn-glycero-3-phosphoglycerol (n-C18:0) transporter via facilitated diffusion (periplasm) (2AGPG180tipp)
   2-Acyl-sn-glycero-3-phosphoglycerol (n-C18:0) [periplasm] => 2-Acyl-sn-glycero-3-phosphoglycerol (n-C18:0) [cytosol]

20. 2-Acyl-sn-glycero-3-phosphoglycerol (n-C18:1) transporter via facilitated diffusion (periplasm) (2AGPG181tipp)
   2-Acyl-sn-glycero-3-phosphoglycerol (n-C18:1) [periplasm] => 2-Acyl-sn-glycero-3-phosphoglycerol (n-C18:1) [cytosol]

21. 2DHGLCNkt tpp (2DHGLCNkt_tpp)
   H+ [periplasm] + 2-Dehydro-D-gluconate [periplasm] => H+ [cytosol] + 2-Dehydro-D-gluconate [cytosol]

22. 3,4DHBZ1t LPAREN pp RPAREN (3_4DHBZ1t_pp)
   H+ [periplasm] + 3,4-Dihydroxybenzoate [periplasm] <=> H+ [cytosol] + 3,4-Dihydroxybenzoate [cytosol]
   Genes: WP_092810035.1

23. H+/Isovalerate symport (periplasm) (3MBt2pp)
   H+ [periplasm] + 3-Methylbutanoic acid [periplasm] => H+ [cytosol] + 3-Methylbutanoic acid [cytosol]
   Genes: WP_092808929.1

24. Na+/Isovalerate symport (periplasm) (3MBt4pp)
   Sodium [periplasm] + 3-Methylbutanoic acid [periplasm] => Sodium [cytosol] + 3-Methylbutanoic acid [cytosol]
   Genes: WP_092808929.1

25. 4 hydroxyphenylacetate transport in via proton symport periplasm (4HOXPACt2pp)
   H+ [periplasm] + 4-Hydroxyphenylacetate [periplasm] => H+ [cytosol] + 4-Hydroxyphenylacetate [cytosol]
   Genes: WP_092809911.1

26. Acetoacetate transport via proton symport  (periplasm) (ACACt2pp)
   Acetoacetate [periplasm] + H+ [periplasm] <=> Acetoacetate [cytosol] + H+ [cytosol]
   Genes: WP_092809242.1

27. Acetate reversible transport via proton symport (periplasm) (ACt2rpp)
   Acetate [periplasm] + H+ [periplasm] <=> Acetate [cytosol] + H+ [cytosol]
   Genes: WP_092808929.1

28. Na+/Acetate symport (periplasm) (ACt4pp)
   Acetate [periplasm] + Sodium [periplasm] <=> Acetate [cytosol] + Sodium [cytosol]
   Genes: WP_092808929.1

29. D-alanyl-D-alanine (DalaDala) transport via ABC system (periplasm) (ALAALAabcpp)
   ATP [cytosol] + H2O [cytosol] + D-Alanyl-D-alanine [periplasm] => ADP [cytosol] + D-Alanyl-D-alanine [cytosol] + H+ [cytosol] + Phosphate [cytosol]
   Genes: WP_092809261.1 and WP_092809262.1 and WP_092809263.1 and WP_092809264.1 and WP_092809265.1

30. L-alanine transport in via sodium symport (periplasm) (ALAt4pp)
   L-Alanine [periplasm] + Sodium [periplasm] => L-Alanine [cytosol] + Sodium [cytosol]
   Genes: WP_092809994.1

31. L-arabinose transport via proton antiport (periplasm) (ARBt3ipp)
   L-Arabinose [cytosol] + H+ [periplasm] => H+ [cytosol] + L-Arabinose [periplasm]
   Genes: WP_092811431.1

32. L-aspartate transport via ABC system (periplasm) (ASPabcpp), EC 3.6.3.21
   ATP [cytosol] + H2O [cytosol] + L-Aspartate [periplasm] => ADP [cytosol] + L-Aspartate [cytosol] + H+ [cytosol] + Phosphate [cytosol]
   Genes: WP_092816043.1 and WP_092816044.1 and WP_092816046.1 and WP_092816167.1

33. Butyrate transport via proton symport, reversible (periplasm) (BUTt2rpp)
   Butyrate (n-C4:0) [periplasm] + H+ [periplasm] <=> Butyrate (n-C4:0) [cytosol] + H+ [cytosol]
   Genes: WP_092808929.1 or WP_092809242.1

34. Butyrate transport via sodium symport (periplasm) (BUTt4pp)
   Butyrate (n-C4:0) [periplasm] + Sodium [periplasm] => Butyrate (n-C4:0) [cytosol] + Sodium [cytosol]
   Genes: WP_092808929.1

35. Benzoate transport in via proton symport (periplasm) (BZt1pp)
   H+ [periplasm] + Benzoate [periplasm] => H+ [cytosol] + Benzoate [cytosol]
   Genes: WP_092809586.1

36. Calcium transport via ABC system (periplasm) (CA2abcpp), EC 3.6.3.8
   ATP [cytosol] + H2O [cytosol] + Calcium [periplasm] => ADP [cytosol] + Calcium [cytosol] + H+ [cytosol] + Phosphate [cytosol]
   Genes: WP_092808962.1 or WP_092812093.1

37. L-Cysteinylglycine (Cys-Gly) transport via ABC system (periplasm) (CGLYabcpp)
   ATP [cytosol] + H2O [cytosol] + Cys-Gly [periplasm] => ADP [cytosol] + Cys-Gly [cytosol] + H+ [cytosol] + Phosphate [cytosol]
   Genes: WP_092809261.1 and WP_092809262.1 and WP_092809263.1 and WP_092809264.1 and WP_092809265.1

38. Choline transport via ABC system (periplasm) (CHLabcpp)
   ATP [cytosol] + H2O [cytosol] + Choline [periplasm] => ADP [cytosol] + Choline [cytosol] + H+ [cytosol] + Phosphate [cytosol]
   Genes: WP_092809048.1 and WP_092809049.1 and WP_092809050.1 and WP_092810011.1

39. CITt kt (CITt_kt)
   Citrate [periplasm] + H+ [periplasm] => Citrate [cytosol] + H+ [cytosol]
   Genes: WP_092810563.1

40. CO2 transporter via diffusion (periplasm) (CO2tpp)
   CO2 [periplasm] <=> CO2 [cytosol]
   Genes: none (spontaneous)

41. L-carnitine transport via ABC system (periplasm) (CRNabcpp)
   ATP [cytosol] + H2O [cytosol] + L-Carnitine [periplasm] => ADP [cytosol] + L-Carnitine [cytosol] + H+ [cytosol] + Phosphate [cytosol]
   Genes: WP_092811741.1 and WP_092811743.1 and WP_092812107.1

42. L-carnitine outward transport (H+ antiport) (CRNt2rpp)
   L-Carnitine [periplasm] + H+ [periplasm] <=> L-Carnitine [cytosol] + H+ [cytosol]

43. D-carnitine transport via ABC system (periplasm) (CRNDabcpp)
   ATP [cytosol] + H2O [cytosol] + D-Carnitine [periplasm] => ADP [cytosol] + D-Carnitine [cytosol] + H+ [cytosol] + Phosphate [cytosol]
   Genes: WP_092811741.1 and WP_092811743.1 and WP_092812107.1

44. D-carnitine outward transport (H+ antiport) (CRNDt2rpp)
   D-Carnitine [periplasm] + H+ [periplasm] <=> D-Carnitine [cytosol] + H+ [cytosol]

45. Chromate transport via ABC system (periplasm) (CRO4abcpp)
   ATP [cytosol] + H2O [cytosol] + Chromate [periplasm] => ADP [cytosol] + H+ [cytosol] + Phosphate [cytosol] + Chromate [cytosol]
   Genes: WP_092810819.1 and WP_092810821.1 and WP_092810823.1 and WP_092811354.1

46. Crotonobetaine transport via ABC system (periplasm) (CTBTabcpp)
   ATP [cytosol] + H2O [cytosol] + Crotonobetaine [periplasm] => ADP [cytosol] + Crotonobetaine [cytosol] + H+ [cytosol] + Phosphate [cytosol]
   Genes: WP_092811741.1 and WP_092811743.1 and WP_092812107.1

47. Cronobetaine outward transport (H+ antiport) (CTBTt2rpp)
   Crotonobetaine [periplasm] + H+ [periplasm] <=> Crotonobetaine [cytosol] + H+ [cytosol]

48. D-alanine transport in via proton symport (periplasm) (DALAt2pp)
   D-Alanine [periplasm] + H+ [periplasm] => D-Alanine [cytosol] + H+ [cytosol]

49. D-arabinose transport via proton antiport (periplasm) (DARBt3ipp)
   H+ [periplasm] + D Arabinose [cytosol] => H+ [cytosol] + D Arabinose [periplasm]
   Genes: WP_092811431.1 or WP_092814096.1

50. Ethanol reversible transport via diffusion (periplasm) (ETOHtrpp)
   Ethanol [periplasm] <=> Ethanol [cytosol]
   Genes: none (spontaneous)

51. Enterochelin transport2 via ABC system periplasm (FEENTER2tpp)
   ATP [cytosol] + Enterochelin [cytosol] + H2O [cytosol] => ADP [cytosol] + H+ [cytosol] + Phosphate [cytosol] + Enterochelin [periplasm]
   Genes: WP_092815937.1

52. Sn-glycerol-3-phosphoglycerol transport via ABC system (periplasm) (G3PGabcpp)
   ATP [cytosol] + H2O [cytosol] + Glycerophosphoglycerol [periplasm] => ADP [cytosol] + Glycerophosphoglycerol [cytosol] + H+ [cytosol] + Phosphate [cytosol]

53. D-galacturonate transport via proton symport, reversible (periplasm) (GALURt2rpp)
   D-Galacturonate [periplasm] + H+ [periplasm] <=> D-Galacturonate [cytosol] + H+ [cytosol]
   Genes: WP_092811283.1

54. D-glucose transport via ABC system (periplasm) (GLCabcpp), EC 3.6.3.17
   ATP [cytosol] + H2O [cytosol] + D-Glucose [periplasm] => ADP [cytosol] + D-Glucose [cytosol] + H+ [cytosol] + Phosphate [cytosol]
   Genes: WP_092810205.1 and WP_092810207.1 and WP_092810547.1 and WP_092811293.1

55. D-glucuronate transport via proton symport, reversible (periplasm) (GLCURt2rpp)
   D-Glucuronate [periplasm] + H+ [periplasm] <=> D-Glucuronate [cytosol] + H+ [cytosol]
   Genes: WP_092811283.1

56. L-glutamate transport via ABC system (periplasm) (GLUabcpp), EC 3.6.3.21
   ATP [cytosol] + H2O [cytosol] + L-Glutamate [periplasm] => ADP [cytosol] + L-Glutamate [cytosol] + H+ [cytosol] + Phosphate [cytosol]
   Genes: WP_092816043.1 and WP_092816044.1 and WP_092816046.1 and WP_092816167.1

57. Glycine betaine transport via ABC system (periplasm) (GLYBabcpp)
   ATP [cytosol] + H2O [cytosol] + Glycine betaine [periplasm] => ADP [cytosol] + Glycine betaine [cytosol] + H+ [cytosol] + Phosphate [cytosol]
   Genes: (WP_092813294.1 and WP_092815623.1 and WP_092815925.1) or (WP_092809048.1 and WP_092809049.1 and WP_092809050.1 and WP_092810011.1)

58. Glycerol transport via channel (periplasm) (GLYCtpp)
   Glycerol [cytosol] <=> Glycerol [periplasm]
   Genes: none (spontaneous)

59. Glycine transport in via sodium symport (periplasm) (GLYt4pp)
   Glycine [periplasm] + Sodium [periplasm] => Glycine [cytosol] + Sodium [cytosol]
   Genes: WP_092809994.1

60. Guanine transport via diffusion (periplasm) (GUAtpp)
   Guanine [periplasm] <=> Guanine [cytosol]

61. H2O transport via diffusion (periplasm) (H2Otpp)
   H2O [periplasm] <=> H2O [cytosol]
   Genes: none (spontaneous)

62. Hexanoate transport via proton symport, reversible (periplasm) (HEXt2rpp)
   H+ [periplasm] + Hexanoate (n-C6:0) [periplasm] <=> H+ [cytosol] + Hexanoate (n-C6:0) [cytosol]
   Genes: WP_092809242.1

63. L-histidine transport via ABC system (periplasm) (HISabcpp), EC 3.6.3.21
   ATP [cytosol] + H2O [cytosol] + L-Histidine [periplasm] => ADP [cytosol] + H+ [cytosol] + L-Histidine [cytosol] + Phosphate [cytosol]
   Genes: (WP_092810013.1 and WP_092811714.1) or (WP_092816043.1 and WP_092816044.1 and WP_092816046.1 and WP_092816167.1)

64. L-histidine reversible transport via proton symport (periplasm) (HISt2rpp)
   H+ [periplasm] + L-Histidine [periplasm] <=> H+ [cytosol] + L-Histidine [cytosol]

65. H+/K+ gastric/non-gastric P-ATPase and ABC ATPase (periplasm) (HKtpp), EC 3.6.3.12
   ATP [cytosol] + H2O [cytosol] + Potassium [periplasm] => ADP [cytosol] + Potassium [cytosol] + Phosphate [cytosol] + H+ [periplasm]
   Genes: WP_092816193.1 and WP_092816195.1 and WP_092816198.1

66. ICITt kt (ICITt_kt)
   H+ [periplasm] + Isocitrate [periplasm] <=> H+ [cytosol] + Isocitrate [cytosol]
   Genes: WP_092810563.1

67. L-isoleucine transport via ABC system (periplasm) (ILEabcpp)
   ATP [cytosol] + H2O [cytosol] + L-Isoleucine [periplasm] => ADP [cytosol] + H+ [cytosol] + L-Isoleucine [cytosol] + Phosphate [cytosol]
   Genes: (WP_092816043.1 and WP_092816044.1 and WP_092816046.1 and WP_092816167.1) or (WP_092811418.1 and WP_092811420.1 and WP_092811422.1 and WP_092811423.1 and WP_092811425.1) or (WP_092816274.1 and WP_092816276.1 and WP_092816278.1 and WP_092816280.1 and WP_092816284.1)

68. KDO(2)-lipid IV A transport via ABC system (periplasm) (K2L4Aabcpp)
   ATP [cytosol] + H2O [cytosol] + KDO(2)-lipid IV(A) [cytosol] => ADP [cytosol] + H+ [cytosol] + Phosphate [cytosol] + KDO(2)-lipid IV(A) [periplasm]
   Genes: WP_092809133.1 or WP_092816462.1

69. L-leucine transport via ABC system (periplasm) (LEUabcpp)
   ATP [cytosol] + H2O [cytosol] + L-Leucine [periplasm] => ADP [cytosol] + H+ [cytosol] + L-Leucine [cytosol] + Phosphate [cytosol]
   Genes: (WP_092816043.1 and WP_092816044.1 and WP_092816046.1 and WP_092816167.1) or (WP_092816274.1 and WP_092816276.1 and WP_092816278.1 and WP_092816280.1) or (WP_092811418.1 and WP_092811420.1 and WP_092811422.1 and WP_092811423.1 and WP_092811425.1) or (WP_092816274.1 and WP_092816276.1 and WP_092816278.1 and WP_092816280.1 and WP_092816284.1)

70. Methanol reversible transport via diffusion (periplasm) (MEOHtrpp)
   Methanol [periplasm] <=> Methanol [cytosol]
   Genes: none (spontaneous)

71. L-methionine transport via ABC system (periplasm) (METabcpp)
   ATP [cytosol] + H2O [cytosol] + L-Methionine [periplasm] => ADP [cytosol] + H+ [cytosol] + L-Methionine [cytosol] + Phosphate [cytosol]
   Genes: (WP_092815597.1 and WP_092815600.1) or (WP_092815597.1 and WP_092815600.1 and WP_092815922.1) or (WP_092816043.1 and WP_092816044.1 and WP_092816046.1 and WP_092816167.1)

72. Manganese (Mn+2) transport in via proton symport (periplasm) (MNt2pp)
   H+ [periplasm] + Mn2+ [periplasm] => H+ [cytosol] + Mn2+ [cytosol]
   Genes: WP_092812196.1

73. Nitrate transport in via proton symport (periplasm) (NO3t2pp)
   H+ [periplasm] + Nitrate [periplasm] => H+ [cytosol] + Nitrate [cytosol]

74. Oxalate:Formate antiporter (periplasm) (OXFOt4pp)
   Formate [cytosol] + Oxalate [periplasm] <=> Oxalate [cytosol] + Formate [periplasm]
   Genes: WP_092810494.1

75. Phosphatidate transport via ABC system (n-C12:0, periplasm) (PA120abcpp)
   ATP [cytosol] + H2O [cytosol] + 1,2-didodecanoyl-sn-glycerol 3-phosphate [cytosol] => ADP [cytosol] + H+ [cytosol] + Phosphate [cytosol] + 1,2-didodecanoyl-sn-glycerol 3-phosphate [periplasm]
   Genes: WP_092809133.1 or WP_092816462.1

76. Phosphatidate transport via ABC system (n-C14:0, periplasm) (PA140abcpp)
   ATP [cytosol] + H2O [cytosol] + 1,2-ditetradecanoyl-sn-glycerol 3-phosphate [cytosol] => ADP [cytosol] + H+ [cytosol] + Phosphate [cytosol] + 1,2-ditetradecanoyl-sn-glycerol 3-phosphate [periplasm]
   Genes: WP_092809133.1 or WP_092816462.1

77. Phosphatidate transport via ABC system (n-C14:1, periplasm) (PA141abcpp)
   ATP [cytosol] + H2O [cytosol] + 1,2-ditetradec-7-enoyl-sn-glycerol 3-phosphate [cytosol] => ADP [cytosol] + H+ [cytosol] + Phosphate [cytosol] + 1,2-ditetradec-7-enoyl-sn-glycerol 3-phosphate [periplasm]
   Genes: WP_092809133.1 or WP_092816462.1

78. Phosphatidate transport via ABC system (n-C16:0, periplasm) (PA160abcpp)
   ATP [cytosol] + H2O [cytosol] + 1,2-dihexadecanoyl-sn-glycerol 3-phosphate [cytosol] => ADP [cytosol] + H+ [cytosol] + Phosphate [cytosol] + 1,2-dihexadecanoyl-sn-glycerol 3-phosphate [periplasm]
   Genes: WP_092809133.1 or WP_092816462.1

79. Phosphatidate transport via ABC system (n-C16:1, periplasm) (PA161abcpp)
   ATP [cytosol] + H2O [cytosol] + 1,2-dihexadec-9-enoyl-sn-glycerol 3-phosphate [cytosol] => ADP [cytosol] + H+ [cytosol] + Phosphate [cytosol] + 1,2-dihexadec-9-enoyl-sn-glycerol 3-phosphate [periplasm]
   Genes: WP_092809133.1 or WP_092816462.1

80. Phosphatidate transport via ABC system (n-C18:0, periplasm) (PA180abcpp)
   ATP [cytosol] + H2O [cytosol] + 1,2-dioctadecanoyl-sn-glycerol 3-phosphate [cytosol] => ADP [cytosol] + H+ [cytosol] + Phosphate [cytosol] + 1,2-dioctadecanoyl-sn-glycerol 3-phosphate [periplasm]
   Genes: WP_092809133.1 or WP_092816462.1

81. Phosphatidate transport via ABC system (n-C18:1, periplasm) (PA181abcpp)
   ATP [cytosol] + H2O [cytosol] + 1,2-dioctadec-11-enoyl-sn-glycerol 3-phosphate [cytosol] => ADP [cytosol] + H+ [cytosol] + Phosphate [cytosol] + 1,2-dioctadec-11-enoyl-sn-glycerol 3-phosphate [periplasm]
   Genes: WP_092809133.1 or WP_092816462.1

82. Phosphatidylethanolamine transport via ABC system (n-C12:0, periplasm) (PE120abcpp)
   ATP [cytosol] + H2O [cytosol] + Phosphatidylethanolamine (didodecanoyl, n-C12:0) [cytosol] => ADP [cytosol] + H+ [cytosol] + Phosphate [cytosol] + Phosphatidylethanolamine (didodecanoyl, n-C12:0) [periplasm]
   Genes: WP_092809133.1 or WP_092811640.1 or WP_092816462.1

83. Phosphatidylethanolamine transport via ABC system (n-C14:0, periplasm) (PE140abcpp)
   ATP [cytosol] + H2O [cytosol] + Phosphatidylethanolamine (ditetradecanoyl, n-C14:0) [cytosol] => ADP [cytosol] + H+ [cytosol] + Phosphate [cytosol] + Phosphatidylethanolamine (ditetradecanoyl, n-C14:0) [periplasm]
   Genes: WP_092809133.1 or WP_092816462.1

84. Phosphatidylethanolamine transport via ABC system (n-C14:1, periplasm) (PE141abcpp)
   ATP [cytosol] + H2O [cytosol] + Phosphatidylethanolamine (ditetradec-7-enoyl, n-C14:1) [cytosol] => ADP [cytosol] + H+ [cytosol] + Phosphate [cytosol] + Phosphatidylethanolamine (ditetradec-7-enoyl, n-C14:1) [periplasm]
   Genes: WP_092809133.1 or WP_092816462.1

85. Phosphatidylethanolamine transport via ABC system (n-C16:0, periplasm) (PE160abcpp)
   ATP [cytosol] + H2O [cytosol] + Phosphatidylethanolamine (dihexadecanoyl, n-C16:0) [cytosol] => ADP [cytosol] + H+ [cytosol] + Phosphate [cytosol] + Phosphatidylethanolamine (dihexadecanoyl, n-C16:0) [periplasm]
   Genes: WP_092809133.1 or WP_092811640.1 or WP_092816462.1

86. Phosphatidylethanolamine transport via ABC system (n-C16:1, periplasm) (PE161abcpp)
   ATP [cytosol] + H2O [cytosol] + Phosphatidylethanolamine (dihexadec-9enoyl, n-C16:1) [cytosol] => ADP [cytosol] + H+ [cytosol] + Phosphate [cytosol] + Phosphatidylethanolamine (dihexadec-9enoyl, n-C16:1) [periplasm]
   Genes: WP_092809133.1 or WP_092811640.1 or WP_092816462.1

87. Phosphatidylethanolamine transport via ABC system (n-C18:0, periplasm) (PE180abcpp)
   ATP [cytosol] + H2O [cytosol] + Phosphatidylethanolamine (dioctadecanoyl, n-C18:0) [cytosol] => ADP [cytosol] + H+ [cytosol] + Phosphate [cytosol] + Phosphatidylethanolamine (dioctadecanoyl, n-C18:0) [periplasm]
   Genes: WP_092809133.1 or WP_092811640.1 or WP_092816462.1

88. Phosphatidylethanolamine transport via ABC system (n-C18:1, periplasm) (PE181abcpp)
   ATP [cytosol] + H2O [cytosol] + Phosphatidylethanolamine (dioctadec-11-enoyl, n-C18:1) [cytosol] => ADP [cytosol] + H+ [cytosol] + Phosphate [cytosol] + Phosphatidylethanolamine (dioctadec-11-enoyl, n-C18:1) [periplasm]
   Genes: WP_092809133.1 or WP_092811640.1 or WP_092816462.1

89. Phosphatidylglycerol transport via ABC system (n-C12:0, periplasm) (PG120abcpp)
   ATP [cytosol] + H2O [cytosol] + Phosphatidylglycerol (didodecanoyl, n-C12:0) [cytosol] => ADP [cytosol] + H+ [cytosol] + Phosphate [cytosol] + Phosphatidylglycerol (didodecanoyl, n-C12:0) [periplasm]
   Genes: WP_092809133.1 or WP_092816462.1

90. Phosphatidylglycerol transport via ABC system (n-C14:0, periplasm) (PG140abcpp)
   ATP [cytosol] + H2O [cytosol] + Phosphatidylglycerol (ditetradecanoyl, n-C14:0) [cytosol] => ADP [cytosol] + H+ [cytosol] + Phosphate [cytosol] + Phosphatidylglycerol (ditetradecanoyl, n-C14:0) [periplasm]
   Genes: WP_092809133.1 or WP_092816462.1

91. Phosphatidylglycerol transport via ABC system (n-C14:1, periplasm) (PG141abcpp)
   ATP [cytosol] + H2O [cytosol] + Phosphatidylglycerol (ditetradec-7-enoyl, n-C14:1) [cytosol] => ADP [cytosol] + H+ [cytosol] + Phosphate [cytosol] + Phosphatidylglycerol (ditetradec-7-enoyl, n-C14:1) [periplasm]
   Genes: WP_092809133.1 or WP_092816462.1

92. Phosphatidylglycerol transport via ABC system (n-C16:0, periplasm) (PG160abcpp)
   ATP [cytosol] + H2O [cytosol] + Phosphatidylglycerol (dihexadecanoyl, n-C16:0) [cytosol] => ADP [cytosol] + H+ [cytosol] + Phosphate [cytosol] + Phosphatidylglycerol (dihexadecanoyl, n-C16:0) [periplasm]
   Genes: WP_092809133.1 or WP_092816462.1

93. Phosphatidylglycerol transport via ABC system (n-C16:1, periplasm) (PG161abcpp)
   ATP [cytosol] + H2O [cytosol] + Phosphatidylglycerol (dihexadec-9-enoyl, n-C16:1) [cytosol] => ADP [cytosol] + H+ [cytosol] + Phosphate [cytosol] + Phosphatidylglycerol (dihexadec-9-enoyl, n-C16:1) [periplasm]
   Genes: WP_092809133.1 or WP_092816462.1

94. Phosphatidylglycerol transport via ABC system (n-C18:0, periplasm) (PG180abcpp)
   ATP [cytosol] + H2O [cytosol] + Phosphatidylglycerol (dioctadecanoyl, n-C18:0) [cytosol] => ADP [cytosol] + H+ [cytosol] + Phosphate [cytosol] + Phosphatidylglycerol (dioctadecanoyl, n-C18:0) [periplasm]
   Genes: WP_092809133.1 or WP_092816462.1

95. Phosphatidylglycerol transport via ABC system (n-C18:1, periplasm) (PG181abcpp)
   ATP [cytosol] + H2O [cytosol] + Phosphatidylglycerol (dioctadec-11-enoyl, n-C18:1) [cytosol] => ADP [cytosol] + H+ [cytosol] + Phosphate [cytosol] + Phosphatidylglycerol (dioctadec-11-enoyl, n-C18:1) [periplasm]
   Genes: WP_092809133.1 or WP_092816462.1

96. Phosphatidylglycerophosphate transport via ABC system (n-C12:0, periplasm) (PGP120abcpp)
   ATP [cytosol] + H2O [cytosol] + Phosphatidylglycerophosphate (didodecanoyl, n-C12:0) [cytosol] => ADP [cytosol] + H+ [cytosol] + Phosphate [cytosol] + Phosphatidylglycerophosphate (didodecanoyl, n-C12:0) [periplasm]
   Genes: WP_092809133.1 or WP_092811640.1 or WP_092816462.1

97. Phosphatidylglycerophosphate transport via ABC system (n-C14:0, periplasm) (PGP140abcpp)
   ATP [cytosol] + H2O [cytosol] + Phosphatidylglycerophosphate (ditetradecanoyl, n-C14:0) [cytosol] => ADP [cytosol] + H+ [cytosol] + Phosphate [cytosol] + Phosphatidylglycerophosphate (ditetradecanoyl, n-C14:0) [periplasm]
   Genes: WP_092809133.1 or WP_092816462.1

98. Phosphatidylglycerophosphate transport via ABC system (n-C14:1, periplasm) (PGP141abcpp)
   ATP [cytosol] + H2O [cytosol] + Phosphatidylglycerophosphate (ditetradec-7-enoyl, n-C14:1) [cytosol] => ADP [cytosol] + H+ [cytosol] + Phosphate [cytosol] + Phosphatidylglycerophosphate (ditetradec-7-enoyl, n-C14:1) [periplasm]
   Genes: WP_092809133.1 or WP_092816462.1

99. Phosphatidylglycerophosphate transport via ABC system (n-C16:0, periplasm) (PGP160abcpp)
   ATP [cytosol] + H2O [cytosol] + Phosphatidylglycerophosphate (dihexadecanoyl, n-C16:0) [cytosol] => ADP [cytosol] + H+ [cytosol] + Phosphate [cytosol] + Phosphatidylglycerophosphate (dihexadecanoyl, n-C16:0) [periplasm]
   Genes: WP_092809133.1 or WP_092811640.1 or WP_092816462.1

100. Phosphatidylglycerophosphate transport via ABC system (n-C16:1, periplasm) (PGP161abcpp)
   ATP [cytosol] + H2O [cytosol] + Phosphatidylglycerophosphate (dihexadec-9-enoyl, n-C16:1) [cytosol] => ADP [cytosol] + H+ [cytosol] + Phosphate [cytosol] + Phosphatidylglycerophosphate (dihexadec-9-enoyl, n-C16:1) [periplasm]
   Genes: WP_092809133.1 or WP_092811640.1 or WP_092816462.1

101. Phosphatidylglycerophosphate transport via ABC system (n-C18:0, periplasm) (PGP180abcpp)
   ATP [cytosol] + H2O [cytosol] + Phosphatidylglycerophosphate (dioctadecanoyl, n-C18:0) [cytosol] => ADP [cytosol] + H+ [cytosol] + Phosphate [cytosol] + Phosphatidylglycerophosphate (dioctadecanoyl, n-C18:0) [periplasm]
   Genes: WP_092809133.1 or WP_092811640.1 or WP_092816462.1

102. Phosphatidylglycerophosphate transport via ABC system (n-C18:1, periplasm) (PGP181abcpp)
   ATP [cytosol] + H2O [cytosol] + Phosphatidylglycerophosphate (dioctadec-11-enoyl, n-C18:1) [cytosol] => ADP [cytosol] + H+ [cytosol] + Phosphate [cytosol] + Phosphatidylglycerophosphate (dioctadec-11-enoyl, n-C18:1) [periplasm]
   Genes: WP_092809133.1 or WP_092811640.1 or WP_092816462.1

103. Inorganic diphosphatase (one proton translocation) (periplasm) (PPA_1pp), EC 3.6.1.1
   H2O [cytosol] + Diphosphate [cytosol] => 2 Phosphate [cytosol] + H+ [periplasm]
   Genes: WP_092812395.1

104. H+/Propionate symporter (periplasm) (PPAt2pp)
   H+ [periplasm] + Propionate (n-C3:0) [periplasm] => H+ [cytosol] + Propionate (n-C3:0) [cytosol]
   Genes: WP_092808929.1

105. Na+/Propionate symporter (periplasm) (PPAt4pp)
   Sodium [periplasm] + Propionate (n-C3:0) [periplasm] => Sodium [cytosol] + Propionate (n-C3:0) [cytosol]
   Genes: WP_092808929.1

106. 3-phenylpropionate transport via proton symport, reversible (periplasm) (PPPNt2rpp)
   H+ [periplasm] + Phenylpropanoate [periplasm] <=> H+ [cytosol] + Phenylpropanoate [cytosol]
   Genes: WP_092811231.1

107. L-proline transport via ABC system (periplasm) (PROabcpp)
   ATP [cytosol] + H2O [cytosol] + L-Proline [periplasm] => ADP [cytosol] + H+ [cytosol] + Phosphate [cytosol] + L-Proline [cytosol]
   Genes: (WP_092812764.1 and WP_092812767.1) or (WP_092811741.1 and WP_092811743.1 and WP_092812107.1) or (WP_092813294.1 and WP_092815623.1 and WP_092815925.1) or (WP_092816043.1 and WP_092816044.1 and WP_092816046.1 and WP_092816167.1)

108. L-proline reversible transport via proton symport (periplasm) (PROt2rpp)
   H+ [periplasm] + L-Proline [periplasm] <=> H+ [cytosol] + L-Proline [cytosol]

109. L-Prolinylglycine (Pro-Gly) transport via ABC system (periplasm) (PROGLYabcpp)
   ATP [cytosol] + H2O [cytosol] + L-Prolinylglycine [periplasm] => ADP [cytosol] + H+ [cytosol] + Phosphate [cytosol] + L-Prolinylglycine [cytosol]
   Genes: WP_092809261.1 and WP_092809262.1 and WP_092809263.1 and WP_092809264.1 and WP_092809265.1

110. Psicoselysine transport via proton symport (periplasm) (PSCLYSt2pp)
   H+ [periplasm] + Psicoselysine [periplasm] => H+ [cytosol] + Psicoselysine [cytosol]

111. Putrescine transport via ABC system (periplasm) (PTRCabcpp), EC 3.6.3.31
   ATP [cytosol] + H2O [cytosol] + Putrescine [periplasm] => ADP [cytosol] + H+ [cytosol] + Phosphate [cytosol] + Putrescine [cytosol]
   Genes: WP_092812214.1 or (WP_092809027.1 and WP_092809028.1 and WP_092809029.1 and WP_092809030.1) or (WP_092809028.1 and WP_092809029.1 and WP_092809030.1 and WP_092813952.1) or (WP_092812214.1 and WP_092814211.1 and WP_092814214.1 and WP_092814379.1) or (WP_092816003.1 and WP_092816004.1 and WP_092816006.1 and WP_092816008.1)

112. Pyruvate reversible transport via proton symport (periplasm) (PYRt2rpp)
   H+ [periplasm] + Pyruvate [periplasm] <=> H+ [cytosol] + Pyruvate [cytosol]
   Genes: WP_092808929.1

113. Pyruvate transport via sodium symport (PYRt4pp)
   Sodium [periplasm] + Pyruvate [periplasm] => Sodium [cytosol] + Pyruvate [cytosol]
   Genes: WP_092808929.1

114. D-ribose transport via ABC system (periplasm) (RIBabcpp), EC 3.6.3.17
   ATP [cytosol] + H2O [cytosol] + D-Ribose [periplasm] => ADP [cytosol] + H+ [cytosol] + Phosphate [cytosol] + D-Ribose [cytosol]
   Genes: WP_092810797.1

115. Salmochelin S4 transport via ABC system periplasm (SALCHS4abcpp)
   ATP [cytosol] + H2O [cytosol] + Salmochelin-S4 [cytosol] => ADP [cytosol] + H+ [cytosol] + Phosphate [cytosol] + Salmochelin-S4 [periplasm]
   Genes: WP_092815937.1

116. Sulfite transport via ABC system (periplasm) (SO3abcpp)
   ATP [cytosol] + H2O [cytosol] + Sulfite [periplasm] => ADP [cytosol] + H+ [cytosol] + Phosphate [cytosol] + Sulfite [cytosol]
   Genes: WP_092810819.1 and WP_092810821.1 and WP_092810823.1 and WP_092811354.1

117. Taurine transport via ABC system (periplasm) (TAURabcpp), EC 3.6.3.36
   ATP [cytosol] + H2O [cytosol] + Taurine [periplasm] => ADP [cytosol] + H+ [cytosol] + Phosphate [cytosol] + Taurine [cytosol]

118. Thiamine transport via ABC system (periplasm) (THMabcpp)
   ATP [cytosol] + H2O [cytosol] + Thiamin [periplasm] => ADP [cytosol] + H+ [cytosol] + Phosphate [cytosol] + Thiamin [cytosol]
   Genes: WP_092813906.1 and WP_092813909.1 and WP_092813911.1

119. L-tyrosine reversible transport via proton symport (periplasm) (TYRt2rpp)
   H+ [periplasm] + L-Tyrosine [periplasm] <=> H+ [cytosol] + L-Tyrosine [cytosol]
   Genes: WP_092813629.1

120. UHBZ1t LPAREN pp RPAREN (UHBZ1t_pp)
   H+ [periplasm] + 4-Hydroxybenzoate [periplasm] <=> 4-Hydroxybenzoate [cytosol] + H+ [cytosol]
   Genes: WP_092810035.1

121. L-valine transport via ABC system (periplasm) (VALabcpp)
   ATP [cytosol] + H2O [cytosol] + L-Valine [periplasm] => ADP [cytosol] + H+ [cytosol] + Phosphate [cytosol] + L-Valine [cytosol]
   Genes: (WP_092816043.1 and WP_092816044.1 and WP_092816046.1 and WP_092816167.1) or (WP_092811418.1 and WP_092811420.1 and WP_092811422.1 and WP_092811423.1 and WP_092811425.1) or (WP_092816274.1 and WP_092816276.1 and WP_092816278.1 and WP_092816280.1 and WP_092816284.1)

122. L-arginine transport via ABC system (periplasm) (ARGabcpp), EC 3.6.3.21
   ATP [cytosol] + H2O [cytosol] + L-Arginine [periplasm] => ADP [cytosol] + L-Arginine [cytosol] + H+ [cytosol] + Phosphate [cytosol]
   Genes: (WP_092810013.1 and WP_092811714.1) or (WP_092816043.1 and WP_092816044.1 and WP_092816046.1 and WP_092816167.1)

123. L-arginine transport out via proton antiport (cytoplasm to periplasm) (ARGt3pp)
   L-Arginine [cytosol] + H+ [periplasm] => H+ [cytosol] + L-Arginine [periplasm]
   Genes: WP_092811363.1

124. L-cysteine export via ABC system (cytoplasm to periplasm) (CYSabc2pp), EC 3.6.3.21
   ATP [cytosol] + L-Cysteine [cytosol] + H2O [cytosol] => ADP [cytosol] + H+ [cytosol] + Phosphate [cytosol] + L-Cysteine [periplasm]
   Genes: WP_092815764.1 and WP_092815940.1

125. L-cysteine uptake via ABC system (periplasm) (CYSabcpp), EC 3.6.3.21
   ATP [cytosol] + H2O [cytosol] + L-Cysteine [periplasm] => ADP [cytosol] + L-Cysteine [cytosol] + H+ [cytosol] + Phosphate [cytosol]

126. L-cysteine export via facilitated transport (CYStpp)
   L-Cysteine [cytosol] => L-Cysteine [periplasm]
   Genes: WP_092811101.1 or WP_092816639.1

127. Glutathione export via ABC system (cytoplasm to periplasm) (GTHRDabc2pp)
   ATP [cytosol] + Reduced glutathione [cytosol] + H2O [cytosol] => ADP [cytosol] + H+ [cytosol] + Phosphate [cytosol] + Reduced glutathione [periplasm]
   Genes: WP_092815764.1 and WP_092815940.1

128. Reduced glutathione via ABC system (periplasm) (GTHRDabcpp)
   ATP [cytosol] + H2O [cytosol] + Reduced glutathione [periplasm] => ADP [cytosol] + Reduced glutathione [cytosol] + H+ [cytosol] + Phosphate [cytosol]
   Genes: (WP_092808971.1 and WP_092809298.1 and WP_092809703.1 and WP_092810767.1) or (WP_092808971.1 and WP_092809703.1 and WP_092809709.1 and WP_092810767.1)

129. Indole transport via proton symport, irreversible (periplasm) (INDOLEt2pp)
   H+ [cytosol] + Indole [cytosol] => H+ [periplasm] + Indole [periplasm]
   Genes: WP_092808892.1 or WP_092815041.1 or (WP_092815041.1 and WP_092815044.1) or (WP_092815044.1 and WP_092816366.1) or (WP_092815041.1 and WP_092815044.1 and WP_092816108.1)

130. Indole transport via proton symport, reversible (periplasm) (INDOLEt2rpp)
   H+ [periplasm] + Indole [periplasm] <=> H+ [cytosol] + Indole [cytosol]

131. Lactose transport via proton aniport (periplasm) (LCTSt3ipp)
   Lactose [cytosol] + H+ [periplasm] => H+ [cytosol] + Lactose [periplasm]
   Genes: WP_092811431.1

132. Lactose transport via proton symport (periplasm) (LCTStpp)
   H+ [periplasm] + Lactose [periplasm] <=> H+ [cytosol] + Lactose [cytosol]

133. L-lysine transport via ABC system (periplasm) (LYSabcpp), EC 3.6.3.21
   ATP [cytosol] + H2O [cytosol] + L-Lysine [periplasm] => ADP [cytosol] + H+ [cytosol] + L-Lysine [cytosol] + Phosphate [cytosol]
   Genes: (WP_092810013.1 and WP_092811714.1) or (WP_092809737.1 and WP_092809739.1 and WP_092809897.1 and WP_092810154.1) or (WP_092809908.1 and WP_092809909.1 and WP_092809910.1 and WP_092814220.1)

134. L-lysine transport out via proton antiport (cytoplasm to periplasm) (LYSt3pp)
   L-Lysine [cytosol] + H+ [periplasm] => H+ [cytosol] + L-Lysine [periplasm]
   Genes: WP_092811363.1 or WP_092812899.1

135. Melibiose transport in via symport (periplasm) (MELIBt2pp)
   H+ [periplasm] + Melibiose [periplasm] => H+ [cytosol] + Melibiose [cytosol]

136. Melibiose transport in via antiport (periplasm) (MELIBt3ipp)
   Melibiose [cytosol] + H+ [periplasm] => H+ [cytosol] + Melibiose [periplasm]
   Genes: WP_092811431.1

137. Spermidine transport via ABC system (periplasm) (SPMDabcpp), EC 3.6.3.31
   ATP [cytosol] + H2O [cytosol] + Spermidine [periplasm] => ADP [cytosol] + H+ [cytosol] + Phosphate [cytosol] + Spermidine [cytosol]
   Genes: (WP_092812214.1 and WP_092814211.1 and WP_092814214.1 and WP_092814379.1) or (WP_092816003.1 and WP_092816004.1 and WP_092816006.1 and WP_092816008.1)

138. Spermidine transport out via proton antiport (periplasm) (SPMDt3pp)
   Spermidine [cytosol] + H+ [periplasm] => H+ [cytosol] + Spermidine [periplasm]

Genes: WP_092810035.1, WP_092808929.1, WP_092809911.1, WP_092809242.1, WP_092809261.1, WP_092809262.1, WP_092809263.1, WP_092809264.1, WP_092809265.1, WP_092809994.1, WP_092811431.1, WP_092810013.1, WP_092811714.1, WP_092816043.1, WP_092816044.1, WP_092816046.1, WP_092816167.1, WP_092811363.1, WP_092809586.1, WP_092808962.1, WP_092812093.1, WP_092809048.1, WP_092809049.1, WP_092809050.1, WP_092810011.1, WP_092810563.1, WP_092811741.1, WP_092811743.1, WP_092812107.1, WP_092810819.1, WP_092810821.1, WP_092810823.1, WP_092811354.1, WP_092815764.1, WP_092815940.1, WP_092811101.1, WP_092816639.1, WP_092814096.1, WP_092815937.1, WP_092811283.1, WP_092810205.1, WP_092810207.1, WP_092810547.1, WP_092811293.1, WP_092813294.1, WP_092815623.1, WP_092815925.1, WP_092808971.1, WP_092809298.1, WP_092809703.1, WP_092810767.1, WP_092809709.1, WP_092816193.1, WP_092816195.1, WP_092816198.1, WP_092811418.1, WP_092811420.1, WP_092811422.1, WP_092811423.1, WP_092811425.1, WP_092816274.1, WP_092816276.1, WP_092816278.1, WP_092816280.1, WP_092816284.1, WP_092808892.1, WP_092815041.1, WP_092815044.1, WP_092816366.1, WP_092816108.1, WP_092809133.1, WP_092816462.1, WP_092809737.1, WP_092809739.1, WP_092809897.1, WP_092810154.1, WP_092809908.1, WP_092809909.1, WP_092809910.1, WP_092814220.1, WP_092812899.1, WP_092815597.1, WP_092815600.1, WP_092815922.1, WP_092812196.1, WP_092810494.1, WP_092811640.1, WP_092812395.1, WP_092811231.1, WP_092812764.1, WP_092812767.1, WP_092812214.1, WP_092809027.1, WP_092809028.1, WP_092809029.1, WP_092809030.1, WP_092813952.1, WP_092814211.1, WP_092814214.1, WP_092814379.1, WP_092816003.1, WP_092816004.1, WP_092816006.1, WP_092816008.1, WP_092810797.1, WP_092813906.1, WP_092813909.1, WP_092813911.1, WP_092813629.1